A KEGG organism pathway
Organism: Biomaibacter acetigenes (Prokaryotes > Bacteria > Clostridia > Biomaibacter)
The steps and any description are KEGG's general ones. This genome's genes are matched to them by orthology.
Only part of this genome's gene assignments is listed here.

Reactions:
Xylitol <=> D-Xylulose. Xylitol + NAD+ <=> D-Xylulose + NADH + H+ (R01896, EC 1.1.1.14). Catalysed by L-iditol 2-dehydrogenase: D2962_05100, D2962_12560.
D-Xylulose <=> D-Xylulose 5-phosphate. ATP + D-Xylulose <=> ADP + D-Xylulose 5-phosphate (R01639, EC 2.7.1.17). Catalysed by xylulokinase: xylB (D2962_03480), xylB (D2962_04520), D2962_14855.
D-Glucose 1-phosphate => UDP-glucose. UTP + D-Glucose 1-phosphate <=> Diphosphate + UDP-glucose (R00289, EC 2.7.7.9). Catalysed by UTP--glucose-1-phosphate uridylyltransferase: galU (D2962_12860).
D-Tagaturonate => D-Altronate. D-Altronate + NAD+ <=> D-Tagaturonate + NADH + H+ (R02555, EC 1.1.1.58). Catalysed by tagaturonate reductase: D2962_11355.
D-Altronate => 2-Dehydro-3-deoxy-D-gluconate. D-Altronate <=> 2-Dehydro-3-deoxy-D-gluconate + H2O (R01540, EC 4.2.1.7). Catalysed by altronate hydrolase: D2962_11350.
L-Xylulose <=> L-Xylulose 1-phosphate. ATP + L-Xylulose <=> ADP + L-Xylulose 1-phosphate (R01902, EC 2.7.1.5). Catalysed by rhamnulokinase: D2962_05525.
L-Xylulose <=> L-Lyxose (R01906, EC 5.3.1.-). Catalysed by L-rhamnose isomerase / sugar isomerase: rhaI (D2962_05495).
D-Xylose <=> D-Xylulose (R01432, EC 5.3.1.5). Catalysed by xylose isomerase: D2962_04515.
2-Dehydro-3-deoxy-D-gluconate <=> (4S)-4,6-Dihydroxy-2,5-dioxohexanoate. 2-Dehydro-3-deoxy-D-gluconate + NAD+ <=> (4S)-4,6-Dihydroxy-2,5-dioxohexanoate + NADH + H+ (R01542, EC 1.1.1.127). Catalysed by 2-dehydro-3-deoxy-D-gluconate 5-dehydrogenase: kduD (D2962_02705).
D-Tagaturonate <=> D-Fructuronate (R11624, EC 5.1.2.7). Catalysed by tagaturonate epimerase: D2962_11345.
D-Ribulose 5-phosphate <=> D-Xylulose 5-phosphate (R01529, EC 5.1.3.1). Catalysed by ribulose-phosphate 3-epimerase: D2962_07035.
D-Arabinose <=> D-Ribulose (R01577, EC 5.3.1.3). Catalysed by L-fucose/D-arabinose isomerase: D2962_05045.
D-Ribulose <=> D-Ribulose 5-phosphate. ATP + D-Ribulose <=> ADP + D-Ribulose 5-phosphate (R01526, EC 2.7.1.47). Catalysed by D-ribulokinase: D2962_05140.
D-Ribulose 1-phosphate <=> Glycerone phosphate + Glycolaldehyde (R12696, EC 4.1.2.17). Catalysed by L-fuculose-phosphate aldolase: D2962_05150.
L-Ribulose 5-phosphate <=> D-Xylulose 5-phosphate (R05850, EC 5.1.3.4). Catalysed by L-ribulose-5-phosphate 4-epimerase: D2962_13680.

The pathway described above: Pentose and glucuronate interconversions - Biomaibacter acetigenes
KEGG pathway bacg00040
Class: Metabolism > Carbohydrate metabolism
